Fatty acid biosynthesis in Scandinavium goeteborgense
Subsystem of 1851514.13 (emmamglass/ProbioticsAndWomensHealth), a genome-scale metabolic model of Scandinavium goeteborgense. It holds 40 reactions and 37 genes.
The model file names no subsystems; reactions are grouped by the subsystem or pathway that their identifiers have in BiGG, VMH, KEGG or MetaCyc, so a group may be only a fragment of its pathway.
Gene identifiers with a prefix, such as stk:STP_0206, appear to be sequence matches in KEGG and can belong to other species.

reaction | equation | compartment | EC | gene rule | PMID
C-acyltransferase(decarboxylating, oxoacyl- and enoyl-reducing) | NAD + Myristoyl-ACP <-> (2E)-Tetradecenoyl-[acp] + NADH + 2 H+ | cytosol | 1.3.1.9, 2.3.1.86 | stk:STP_0206 or sgoe:A8O29_012990 | -
Fatty-Acid Synthase | HMA <-> H2O + (2E)-Tetradecenoyl-[acp] | cytosol | 2.3.1.85, 2.3.1.86, 4.2.1.59 | rgl:CS053_06415 or sgoe:A8O29_018700 or sgoe:A8O29_014750 | -
C-acyltransferase(decarboxylating, oxoacyl- and enoyl-reducing and | NADP + Myristoyl-ACP <-> NADPH + 2 H+ + (2E)-Tetradecenoyl-[acp] | cytosol | 1.3.1.10, 2.3.1.85 | sgoe:A8O29_012990 | -
(3R)-3-Hydroxypalmitoyl-[acyl-carrier-protein]:NADP+ oxidoreductase | R-3-hydroxypalmitoyl-acyl-carrierprotein- + NADP + 2 H+ <-> 3-oxohexadecanoyl-acp + NADPH | cytosol | 1.1.1.100, 2.3.1.85, 2.3.1.86 | sgoe:A8O29_009755 or esc:Entcl_0658 or sgoe:A8O29_001785 or talb:FTW19_20795 or sgn:SGRA_2894 or brw:GOP56_10450 or mye:AB431_25155 or ssan:NX02_26635 or sgoe:A8O29_014235 or nre:BES08_08770 or sgoe:A8O29_010745 or sgoe:A8O29_016565 or lyb:C3943_21880 or sof:NCTC11214_00598 | -
3-oxoacyl-[acyl-carrier-protein] synthase | Myristoyl-ACP + Malonyl-acyl-carrierprotein- <-> CO2 + 3-oxohexadecanoyl-acp + ACP | cytosol | 2.3.1.179, 2.3.1.180, 2.3.1.41 | sof:NCTC11214_00600 or dvn:HQ394_00695 or sgoe:A8O29_001795 or aok:A3BBH6_12050 or sgoe:A8O29_006875 or sgoe:A8O29_001780 or fjo:Fjoh_4313 or sgoe:A8O29_014225 | -
3-oxo-hexanoyl-[acyl-carrier protein] synthase | Butyryl-ACP + Malonyl-acyl-carrierprotein- <-> CO2 + 3-Oxohexanoyl-[acp] + ACP | cytosol | 2.3.1.179, 2.3.1.180, 2.3.1.41 | sof:NCTC11214_00600 or dvn:HQ394_00695 or sgoe:A8O29_001795 or aok:A3BBH6_12050 or sgoe:A8O29_006875 or sgoe:A8O29_001780 or fjo:Fjoh_4313 or sgoe:A8O29_014225 | -
3-Hydroxyhexanoyl-[Acyl-Carrier Protein] Reductase | D-3-Hydroxyhexanoyl-[acp] + NADP <-> 3-Oxohexanoyl-[acp] + NADPH | cytosol | 1.1.1.100, 2.3.1.85, 2.3.1.86 | sgoe:A8O29_009755 or esc:Entcl_0658 or sgoe:A8O29_001785 or talb:FTW19_20795 or sgn:SGRA_2894 or brw:GOP56_10450 or mye:AB431_25155 or ssan:NX02_26635 or sgoe:A8O29_014235 or nre:BES08_08770 or sgoe:A8O29_010745 or sgoe:A8O29_016565 or lyb:C3943_21880 or sof:NCTC11214_00598 | -
3-oxo-decanoyl-[acyl-carrier protein] synthase | Octanoyl-ACP + Malonyl-acyl-carrierprotein- <-> CO2 + 3-oxodecanoyl-acp + ACP | cytosol | 2.3.1.179, 2.3.1.180, 2.3.1.41 | sof:NCTC11214_00600 or dvn:HQ394_00695 or sgoe:A8O29_001795 or aok:A3BBH6_12050 or sgoe:A8O29_006875 or sgoe:A8O29_001780 or fjo:Fjoh_4313 or sgoe:A8O29_014225 | -
(3R)-3-Hydroxydecanoyl-[acyl-carrier-protein]:NADP+ oxidoreductase | (R)-3-Hydroxydecanoyl-[acyl-carrier protein] + NADP <-> 3-oxodecanoyl-acp + NADPH + H+ | cytosol | 1.1.1.100, 2.3.1.85, 2.3.1.86 | sgoe:A8O29_009755 or esc:Entcl_0658 or sgoe:A8O29_001785 or talb:FTW19_20795 or sgn:SGRA_2894 or brw:GOP56_10450 or mye:AB431_25155 or ssan:NX02_26635 or sgoe:A8O29_014235 or nre:BES08_08770 or sgoe:A8O29_010745 or sgoe:A8O29_016565 or lyb:C3943_21880 or sof:NCTC11214_00598 | -
Beta-Ketoacyl-Acp Synthetase | Dodecanoyl-ACP + Malonyl-acyl-carrierprotein- <-> CO2 + 3-oxotetradecanoyl-acp + ACP | cytosol | 2.3.1.179, 2.3.1.180, 2.3.1.41 | sof:NCTC11214_00600 or dvn:HQ394_00695 or sgoe:A8O29_001795 or aok:A3BBH6_12050 or sgoe:A8O29_006875 or sgoe:A8O29_001780 or fjo:Fjoh_4313 or sgoe:A8O29_014225 | -
3-Oxo-Meristoyl-[Acyl-Carrier Protein] Reductase | HMA + NADP <-> 3-oxotetradecanoyl-acp + NADPH | cytosol | 1.1.1.100, 2.3.1.85, 2.3.1.86 | sgoe:A8O29_009755 or esc:Entcl_0658 or sgoe:A8O29_001785 or talb:FTW19_20795 or sgn:SGRA_2894 or brw:GOP56_10450 or mye:AB431_25155 or ssan:NX02_26635 or sgoe:A8O29_014235 or nre:BES08_08770 or sgoe:A8O29_010745 or sgoe:A8O29_016565 or lyb:C3943_21880 or sof:NCTC11214_00598 | -
3-oxo-octanoyl-[acyl-carrier protein] synthase | H+ + Hexanoyl-ACP + Malonyl-acyl-carrierprotein- <-> CO2 + 3-oxooctanoyl-acp + ACP | cytosol | 2.3.1.179, 2.3.1.180, 2.3.1.41 | sof:NCTC11214_00600 or dvn:HQ394_00695 or sgoe:A8O29_001795 or aok:A3BBH6_12050 or sgoe:A8O29_006875 or sgoe:A8O29_001780 or fjo:Fjoh_4313 or sgoe:A8O29_014225 | -
(3R)-3-Hydroxyoctanoyl-[acyl-carrier-protein]:NADP+ oxidoreductase | (R)-3-Hydroxyoctanoyl-[acyl-carrier protein] + NADP <-> 3-oxooctanoyl-acp + NADPH + H+ | cytosol | 1.1.1.100, 2.3.1.85, 2.3.1.86 | sgoe:A8O29_009755 or esc:Entcl_0658 or sgoe:A8O29_001785 or talb:FTW19_20795 or sgn:SGRA_2894 or brw:GOP56_10450 or mye:AB431_25155 or ssan:NX02_26635 or sgoe:A8O29_014235 or nre:BES08_08770 or sgoe:A8O29_010745 or sgoe:A8O29_016565 or lyb:C3943_21880 or sof:NCTC11214_00598 | -
Acetoacetyl-[Acyl-Carrier Protein] Synthase | Malonyl-acyl-carrierprotein- + Acetyl-ACP <-> CO2 + Acetoacetyl-ACP + ACP | cytosol | 2.3.1.179, 2.3.1.180, 2.3.1.41 | sof:NCTC11214_00600 or dvn:HQ394_00695 or sgoe:A8O29_001795 or aok:A3BBH6_12050 or sgoe:A8O29_006875 or sgoe:A8O29_001780 or fjo:Fjoh_4313 or sgoe:A8O29_014225 | -
(3R)-3-Hydroxybutanoyl-[acyl-carrier protein]:NADP+ oxidoreductase | (R)-3-Hydroxybutanoyl-[acyl-carrier protein] + NADP <-> Acetoacetyl-ACP + NADPH | cytosol | 1.1.1.100, 2.3.1.85, 2.3.1.86 | sgoe:A8O29_009755 or esc:Entcl_0658 or sgoe:A8O29_001785 or talb:FTW19_20795 or sgn:SGRA_2894 or brw:GOP56_10450 or mye:AB431_25155 or ssan:NX02_26635 or sgoe:A8O29_014235 or nre:BES08_08770 or sgoe:A8O29_010745 or sgoe:A8O29_016565 or lyb:C3943_21880 or sof:NCTC11214_00598 | -
3-oxo-dodecanoyl-[acyl-carrier protein] synthase | Decanoyl-ACP + Malonyl-acyl-carrierprotein- <-> CO2 + 3-oxododecanoyl-acp + ACP | cytosol | 2.3.1.179, 2.3.1.180, 2.3.1.41 | sof:NCTC11214_00600 or dvn:HQ394_00695 or sgoe:A8O29_001795 or aok:A3BBH6_12050 or sgoe:A8O29_006875 or sgoe:A8O29_001780 or fjo:Fjoh_4313 or sgoe:A8O29_014225 | -
3-Oxo-Dodecanoyl-[Acyl-Carrier Protein] Reductase | D-3-Hydroxydodecanoyl-[acp] + NADP <-> 3-oxododecanoyl-acp + NADPH | cytosol | 1.1.1.100, 2.3.1.85, 2.3.1.86 | sgoe:A8O29_009755 or esc:Entcl_0658 or sgoe:A8O29_001785 or talb:FTW19_20795 or sgn:SGRA_2894 or brw:GOP56_10450 or mye:AB431_25155 or ssan:NX02_26635 or sgoe:A8O29_014235 or nre:BES08_08770 or sgoe:A8O29_010745 or sgoe:A8O29_016565 or lyb:C3943_21880 or sof:NCTC11214_00598 | -
3-Oxoacyl-[Acyl-Carrier-Protein] Synthase Homolog | H+ + hexadecanoyl-acp + Malonyl-acyl-carrierprotein- <-> 3-Oxostearoyl-[acp] + CO2 + ACP | cytosol | 2.3.1.-, 2.3.1.179, 2.3.1.41 | sof:NCTC11214_00600 or dvn:HQ394_00695 or sgoe:A8O29_001795 or aok:A3BBH6_12050 or sgoe:A8O29_006875 or sgoe:A8O29_001780 or fjo:Fjoh_4313 or sgoe:A8O29_014225 | -
FabD | H+ + Malonyl-CoA + ACP <-> CoA + Malonyl-acyl-carrierprotein- | cytosol | 2.3.1.39, 2.3.1.85, 2.3.1.86 | sgoe:A8O29_011045 or sgoe:A8O29_014240 | -
ACCOACr | ATP + Acetyl-CoA + H2CO3 -> Malonyl-CoA + ADP + Phosphate + H+ | cytosol | 6.4.1.2 | sgoe:A8O29_006920 or sgoe:A8O29_002855 or sgoe:A8O29_018675 or pans:FCN45_13365 or sgoe:A8O29_002860 | -
Fatty-Acid Synthase | (R)-3-Hydroxyoctanoyl-[acyl-carrier protein] <-> H2O + (2E)-Octenoyl-[acp] | cytosol | 2.3.1.85, 2.3.1.86, 4.2.1.58 | rgl:CS053_06415 or sgoe:A8O29_018700 or sgoe:A8O29_014750 | -
Trans Oct-2-Enoyl-[Acp] Reductase | Octanoyl-ACP + NAD <-> (2E)-Octenoyl-[acp] + NADH + H+ | cytosol | 1.3.1.9, 2.3.1.86 | stk:STP_0206 or sgoe:A8O29_012990 | -
Enoyl-[Acyl-Carrier-Protein] Reductase (Nadph) (N-C8:0) | NADPH + H+ + (2E)-Octenoyl-[acp] <-> NADP + Octanoyl-ACP | cytosol | 1.3.1.10, 1.3.1.39, 2.3.1.85 | sgoe:A8O29_012990 | -
Fatty-Acid Synthase | D-3-Hydroxyhexanoyl-[acp] <-> H2O + (2E)-Hexenoyl-[acp] | cytosol | 2.3.1.85, 2.3.1.86, 4.2.1.58 | rgl:CS053_06415 or sgoe:A8O29_018700 or sgoe:A8O29_014750 | -
Trans Hex-2-Enoyl-[Acp]-Reductase | Hexanoyl-ACP + NAD <-> (2E)-Hexenoyl-[acp] + NADH + H+ | cytosol | 1.3.1.9, 2.3.1.86 | stk:STP_0206 or sgoe:A8O29_012990 | -
Enoyl-[Acyl-Carrier-Protein] Reductase (Nadph) (N-C6:0) | NADPH + H+ + (2E)-Hexenoyl-[acp] <-> NADP + Hexanoyl-ACP | cytosol | 1.3.1.10, 1.3.1.39, 2.3.1.85 | sgoe:A8O29_012990 | -
Fatty-Acid Synthase | (R)-3-Hydroxydecanoyl-[acyl-carrier protein] <-> H2O + H+ + (2E)-Decenoyl-[acp] | cytosol | 2.3.1.85, 2.3.1.86, 4.2.1.58 | rgl:CS053_06415 or sgoe:A8O29_018700 or sgoe:A8O29_014750 | -
2enoyl-acp reductase (c10:0) | Decanoyl-ACP + NAD <-> (2E)-Decenoyl-[acp] + NADH + 2 H+ | cytosol | 1.3.1.9, 2.3.1.86 | stk:STP_0206 or sgoe:A8O29_012990 | -
decenoyl-[acyl-carrier-protein] delta2-trans-delta3-cis-isomerase | (2E)-Decenoyl-[acp] <-> cis-3-Decenoyl-[acyl-carrier protein] | cytosol | 5.3.3.14 | sgoe:A8O29_014750 | -
Enoyl-[Acyl-Carrier-Protein] Reductase (Nadph) (N-C10:0) | NADPH + 2 H+ + (2E)-Decenoyl-[acp] <-> NADP + Decanoyl-ACP | cytosol | 1.3.1.10, 2.3.1.85 | sgoe:A8O29_012990 | -
Crotonoyl-[Acyl-Carrier-Protein] Hydratase | (R)-3-Hydroxybutanoyl-[acyl-carrier protein] <-> H2O + But-2-enoyl-[acyl-carrier protein] | cytosol | 4.2.1.58 | rgl:CS053_06415 or sgoe:A8O29_018700 or sgoe:A8O29_014750 | -
2enoyl-acp reductase (c4:0) | Butyryl-ACP + NAD <-> But-2-enoyl-[acyl-carrier protein] + NADH + 2 H+ | cytosol | 1.3.1.9, 2.3.1.86 | stk:STP_0206 or sgoe:A8O29_012990 | -
Enoyl-[Acyl-Carrier-Protein] Reductase (Nadph) (N-C4:0) | NADPH + 2 H+ + But-2-enoyl-[acyl-carrier protein] <-> NADP + Butyryl-ACP | cytosol | 1.3.1.10 | sgoe:A8O29_012990 | -
Fatty-Acid Synthase | D-3-Hydroxydodecanoyl-[acp] <-> H2O + (2E)-Dodecenoyl-[acp] | cytosol | 2.3.1.85, 2.3.1.86, 4.2.1.58 | rgl:CS053_06415 or sgoe:A8O29_018700 or sgoe:A8O29_014750 | -
Trans Dodec-2-Enoyl-[Acp] Reductase | NAD + Dodecanoyl-ACP <-> (2E)-Dodecenoyl-[acp] + NADH + 2 H+ | cytosol | 1.3.1.9, 2.3.1.86 | stk:STP_0206 or sgoe:A8O29_012990 | -
Enoyl-[Acyl-Carrier-Protein] Reductase (Nadph) (N-C12:0) | NADPH + 2 H+ + (2E)-Dodecenoyl-[acp] <-> NADP + Dodecanoyl-ACP | cytosol | 1.3.1.10, 1.3.1.39, 2.3.1.85 | sgoe:A8O29_012990 | -
Fatty-Acid Synthase | 2 H+ + R-3-hydroxypalmitoyl-acyl-carrierprotein- <-> H2O + (2E)-Hexadecenoyl-[acp] | cytosol | 2.3.1.85, 2.3.1.86, 4.2.1.61 | rgl:CS053_06415 or sgoe:A8O29_018700 or sgoe:A8O29_014750 | -
2enoyl-acp reductase (c16:0) | hexadecanoyl-acp + NAD <-> (2E)-Hexadecenoyl-[acp] + NADH + H+ | cytosol | 1.3.1.9, 2.3.1.86 | stk:STP_0206 or sgoe:A8O29_012990 | -
Hexadecanoyl-[Acyl-Carrier Protein:Malonyl-Coa | NADPH + H+ + (2E)-Hexadecenoyl-[acp] <-> NADP + hexadecanoyl-acp | cytosol | 1.3.1.10, 2.3.1.85 | sgoe:A8O29_012990 | -
Acyl-Coenzyme A Ligase | Palmitate + ATP + CoA -> PPi + AMP + H+ + Palmitoyl-CoA | cytosol | 6.2.1.3 | sgoe:A8O29_009490 or leif:HF024_15295 or bgm:CAL15_20670 | -

Genes: stk:STP_0206, sgoe:A8O29_012990, sgoe:A8O29_009755, esc:Entcl_0658, sgoe:A8O29_001785, talb:FTW19_20795, sgn:SGRA_2894, brw:GOP56_10450, mye:AB431_25155, ssan:NX02_26635, sgoe:A8O29_014235, nre:BES08_08770, sgoe:A8O29_010745, sgoe:A8O29_016565, lyb:C3943_21880, sof:NCTC11214_00598, sgoe:A8O29_006920, sgoe:A8O29_002855, sgoe:A8O29_018675, pans:FCN45_13365, sgoe:A8O29_002860, rgl:CS053_06415, sgoe:A8O29_018700, sgoe:A8O29_014750, sof:NCTC11214_00600, dvn:HQ394_00695, sgoe:A8O29_001795, aok:A3BBH6_12050, sgoe:A8O29_006875, sgoe:A8O29_001780, fjo:Fjoh_4313, sgoe:A8O29_014225, sgoe:A8O29_011045, sgoe:A8O29_014240, sgoe:A8O29_009490, leif:HF024_15295, bgm:CAL15_20670